# Mismatch repair - Pseudomonas piscis
KEGG pathway ppii03430
Organism: Pseudomonas piscis (Prokaryotes > Bacteria > other Gammaproteobacteria > Pseudomonas)
Derived from the reference map by orthology, which does not show that the pathway is active here.
Class: Genetic Information Processing > Replication and repair

Genes
mutS (QL104_06010): DNA mismatch repair protein MutS [K03555]
mutL (QL104_02815): DNA mismatch repair endonuclease MutL [K03572]
uvrD (QL104_31215): DNA helicase II [K03657; EC 5.6.2.4]
sbcB (QL104_24460): exodeoxyribonuclease I [K01141; EC 3.1.11.1]
xseA (QL104_25305): exodeoxyribonuclease VII large subunit [K03601; EC 3.1.11.6]
QL104_27900: exodeoxyribonuclease VII small subunit [K03602; EC 3.1.11.6]
recJ (QL104_05570): single-stranded-DNA-specific exonuclease RecJ [K07462; EC 3.1.-.-]
QL104_28125: single-stranded DNA-binding protein [K03111]
dnaE (QL104_05920): DNA polymerase III subunit alpha [K02337; EC 2.7.7.7]
dnaN (QL104_00010): DNA polymerase III subunit beta [K02338; EC 2.7.7.7]
dnaX (QL104_09985): DNA polymerase III subunit gamma/tau [K02343; EC 2.7.7.7]
holA (QL104_27660): DNA polymerase III subunit delta [K02340; EC 2.7.7.7]
QL104_09460: DNA polymerase III subunit delta' [K02341; EC 2.7.7.7]
dnaQ (QL104_17005): DNA polymerase III subunit epsilon [K02342; EC 2.7.7.7]
QL104_27445: 3'-5' exonuclease [K02342; EC 2.7.7.7]
QL104_28845: 3'-5' exonuclease [K02342; EC 2.7.7.7]
QL104_05305: DNA polymerase III subunit chi [K02339; EC 2.7.7.7]
ligA (QL104_09925): NAD-dependent DNA ligase LigA [K01972; EC 6.5.1.2]
ligB (QL104_29285): NAD-dependent DNA ligase LigB [K01972; EC 6.5.1.2]
QL104_10650: DNA adenine methylase [K06223; EC 2.1.1.72]
